Adenosylcobalamin biosynthesis in Hyphomicrobium facile

Class: Cofactor biosynthesis. Proteins placed by automatic annotation (unreviewed entries).

Sub-pathway: cob(II)yrinate a,c-diamide from precorrin-2 (aerobic route)
Step 9 of 10: hydrogenobyrinic acid a,c-diamide synthase (glutamine-hydrolyzing) (EC 6.3.5.9). Genes: cobB (SAMN04488557_0523, A0A1I7MW16)
  hydrogenobyrinate + 2 L-glutamine + 2 ATP + 2 H2O = hydrogenobyrinate a,c-diamide + 2 L-glutamate + 2 ADP + 2 phosphate + 2 H(+) [RHEA:12544]

Sub-pathway: adenosylcobalamin from cob(II)yrinate a,c-diamide
Step 2 of 7: corrinoid adenosyltransferase (EC 2.5.1.17). Genes: SAMN04488557_0511 (A0A1I7MVV2), SAMN04488557_3625 (A0A1I7NU80)
  2 cob(II)alamin + reduced [electron-transfer flavoprotein] + 2 ATP = 2 adenosylcob(III)alamin + 2 triphosphate + oxidized [electron-transfer flavoprotein] + 3 H(+) [RHEA:28671]
  2 cob(II)yrinate a,c diamide + reduced [electron-transfer flavoprotein] + 2 ATP = 2 adenosylcob(III)yrinate a,c-diamide + 2 triphosphate + oxidized [electron-transfer flavoprotein] + 3 H(+) [RHEA:11528]
Step 5 of 7: adenosylcobinamide-phosphate guanylyltransferase (EC 2.7.7.62); adenosylcobinamide kinase (EC 2.7.1.156). Genes: SAMN04488557_0512 (A0A1I7MVX9)
  adenosylcob(III)inamide phosphate + GTP + H(+) = adenosylcob(III)inamide-GDP + diphosphate [RHEA:22712]
  adenosylcob(III)inamide + ATP = adenosylcob(III)inamide phosphate + ADP + H(+) [RHEA:15769]
  adenosylcob(III)inamide + GTP = adenosylcob(III)inamide phosphate + GDP + H(+) [RHEA:15765]
Step 7 of 7: adenosylcobinamide-GDP ribazoletransferase (EC 2.7.8.26). Genes: cobS (SAMN04488557_2586, A0A1I7NLA8)
  alpha-ribazole 5'-phosphate + adenosylcob(III)inamide-GDP = adenosylcob(III)alamin 5'-phosphate + GMP + H(+) [RHEA:23560]
  alpha-ribazole + adenosylcob(III)inamide-GDP = adenosylcob(III)alamin + GMP + H(+) [RHEA:16049]

Not placed at a step:
Other members. Genes: cobQ (SAMN04488557_0510, A0A1I7MVW1), cobD (SAMN04488557_0509, A0A1I7MVX1), SAMN04488557_0517 (A0A1I7MVX4), SAMN04488557_0518 (A0A1I7MVX5), SAMN04488557_0516 (A0A1I7MVY2), SAMN04488557_0522 (A0A1I7MVZ2), SAMN04488557_0520 (A0A1I7MW00), SAMN04488557_0519 (A0A1I7MW27)
